4 hydroxyphenylacetate catabolism in Bacillus soli NBRC 102451
Subsystem of EMBL GEMs Bacillus soli NBRC 102451, a genome-scale metabolic model of Bacillus soli NBRC 102451. It holds 5 reactions and 5 genes.
The model file names no subsystems; reactions are grouped by the subsystem or pathway that their identifiers have in BiGG, VMH, KEGG or MetaCyc, so a group may be only a fragment of its pathway.

1. 4 hydroxyphenylacetate 3 monooxygenase FADH2 (4HOXPACMOF), EC 1.14.14.9
   FADH2 + O2 + 4-Hydroxyphenylacetate => FAD + H2O + 3-4-Dihydroxyphenylacetate  (cytosol)
   Genes: WP_066072152.1

2. 3 4 dihydroxyphenylacetate 2 3 dioxygenase (DHPDO), EC 1.13.11.15
   O2 + 3-4-Dihydroxyphenylacetate => H+ + 2-Hydroxy-5-carboxymethylmuconate-Semialdehyde  (cytosol)

3. 4 carboxy 2 hydroxymuconate 6 semialdehyde dehydrogenase (CMCMSAD), EC 1.2.1.60
   H2O + NAD+ + 2-Hydroxy-5-carboxymethylmuconate-Semialdehyde => 2 H+ + NADH + 5-Carboxymethyl-2-hydroxymuconate  (cytosol)
   Genes: WP_066069731.1

4. 4 hydroxyphenylacetate 3 monooxygenase nadh (HPA3MO), EC 1.14.14.9
   H+ + NADH + O2 + 4-Hydroxyphenylacetate => H2O + NAD+ + 3-4-Dihydroxyphenylacetate  (cytosol)
   Genes: WP_066062286.1 or WP_066072152.1 or (WP_066062286.1 and WP_066072152.1)

5. 5 carboxy 2 oxohept 3 enedioate decarboxylation (OPTCCL)
   H+ + 5-Carboxy-2-oxohept-3-enedioate => CO2 + 2-Hydroxyhepta-2-4-dienedioate  (cytosol)
   Genes: WP_066066833.1 or WP_066068458.1